Lipopolysaccharide biosynthesis in Bacteroides fluxus YIT 12057

Class: Bacterial outer membrane biogenesis. Proteins placed by automatic annotation (unreviewed entries).

Member: 3-deoxy-8-phosphooctulonate synthase (EC 2.5.1.55). Genes: HMPREF9446_01696 (F3PSG2)
  D-arabinose 5-phosphate + phosphoenolpyruvate + H2O = 3-deoxy-alpha-D-manno-2-octulosonate-8-phosphate + phosphate [RHEA:14053]
